PpGpp biosynthesis in Ilumatobacter fluminis

Class: Purine metabolism. Proteins placed by automatic annotation (unreviewed entries).

Sub-pathway: ppGpp from GTP
Step 1 of 2: GTP diphosphokinase (EC 2.7.6.5). Genes: BDK89_2164 (A0A4R7I228)
  GTP + ATP = guanosine 3'-diphosphate 5'-triphosphate + AMP [RHEA:22088]
